EMBL GEMs Mycobacterium salmoniphilum D16Q15: Sulfur metabolism
Organism: Mycobacterium salmoniphilum D16Q15
5 reactions and 4 genes.
The model file names no subsystems; reactions are grouped by the subsystem or pathway that their identifiers have in BiGG, VMH, KEGG or MetaCyc, so a group may be only a fragment of its pathway.

1. FMNH2 dependent monooxygenase
   Reduced FMN + O2 + Taurine -> Aminoacetaldehyde + FMN + H+ + H2O + Sulfite  (cytosol)
   Genes: DSM43276_RS09695

2. Aminoacetaldehyde oxidation
   Aminoacetaldehyde + H2O + NAD+ -> Glycine + 2 H+ + NADH  (cytosol)
   Genes: WP_078327088.1

3. MSHAMID
   H2O + Bimane conjugated mycothiol (mtb) -> 1D-myo-inositol 2-deoxy-D-glucopyranoside + Acetyl-cystine-bimane  (cytosol)
   Genes: WP_078325122.1

4. Mycothiol synthase
   Acetyl-CoA + Cys-1D-myo-inositol 2-deoxy-D-glucopyranoside -> CoA + Mycothiol (reduced)  (cytosol)
   Genes: WP_078324784.1

5. Metanesulfonate reductase  NADPH2, EC 1.8.2.2
   3 H2O + 3 NADP+ + Methanethiol <-> 4 H+ + Methanesulfonate + 3 NADPH  (cytosol)

Genes: WP_078327088.1, DSM43276_RS09695, WP_078325122.1, WP_078324784.1